Biosynthesis of siderophore group nonribosomal peptides - Acinetobacter guillouiae
KEGG pathway agu01053
Organism: Acinetobacter guillouiae (Prokaryotes > Bacteria > other Gammaproteobacteria > Acinetobacter)
Projected from a reference pathway through KEGG orthologs, so not all of it need apply to this organism.
Class: Metabolism > Metabolism of terpenoids and polyketides

[Reactions]
  Isochorismate => Salicylate. Isochorismate <=> Salicylate + Pyruvate (R06602, EC 4.2.99.21). Catalysed by isochorismate pyruvate lyase: AS4_00320.
